Organism: Miscanthus sinensis
Source: MapMan bin assignment (PLAZA 5.0)

Genes assigned to this bin (2):
- Misin04G249200
- Misin03G228100

MapMan bin: Multi-process regulation > phosphatidylinositol and inositol phosphate system > biosynthesis > inositol phosphate kinase activities > inositol trisphosphate kinase (ITPK4)
Identifier: 27.5.1.5.4
Parent bin: Multi-process regulation > phosphatidylinositol and inositol phosphate system > biosynthesis > inositol phosphate kinase activities
